suberin monomers biosynthesis

Organism: Zea mays NC350
Source: MaizeGDB_E2P2_NC350 E2P2 pathway table (computationally predicted pathway/genome database)

Identifier: PWY-1121
Pathway class: Metabolic Clusters; Plant Cell Structures
Linked pathways: docosanoyl-CoA -> very long chain fatty acid biosynthesis II; palmitoyl-CoA -> palmitate biosynthesis II (bacteria and plants); oleoyl-CoA -> oleate biosynthesis I (plants); L-phenylalanine -> L-phenylalanine biosynthesis II
Evidence in the reference record: experimental
References: PMID 19525321

Summary (from the reference record of this pathway):
Suberin is a polymeric plant cell wall constituent mainly found in the epidermal tissues of underground plant parts. Suberin consists of two domains, a polyaromatic and a polyaliphatic domain. The polyaromatics are predominately located within the primary cell wall, and the polyaliphatics are located between the primary cell wall and the plasmalemma. The two domains are supposed to be cross-linked. The exact qualitative and quantitative composition of suberin monomers varies in different species. The major monomers found in the potato tuber polyaliphatics are ω-hydroxyacids (mainly 18-hydroxyoleate) and α,ω-diacids (mainly octadecenedioate). The monomers of the polyaromatics are hydroxycinnamic acids and derivatives. N-feruloyltyramine is a major aromatic monomer found in suberized potato tubers. In addition to the aromatics and aliphatics components, glycerol has been reported a major suberin component in potato. The role of glycerol is proposed to interlink aliphatic monomers, and possibly also to link polyaliphatics to polyaromatics, during suberin polymer assembly. The polymerization step of aromatic monomers has been shown to involve a peroxidase reaction. Note that the biosynthesis of suberin aliphatic monomers shares the same upstream reactions with cutin biosynthesis, and the biosynthesis of aromatics shares the same upstream reactions with lignin biosynthesis. Although both suberin and cutin contain aliphatic monomers, suberin differs from cutin by the chain length of aliphatic monomers, which can range from C16 to C32. The pathway depicted here represents the biosynthesis of the major suberin monomers, namely 18-hydroxyoleate, octadecenedioate, and N-feruloyltyramine, characterized in potato, as well as very long chain aliphatic monomers found in many plants.

Reaction steps:
1. L-phenylalanine => trans-cinnamate + ammonium (EC 4.3.1.25, 4.3.1.24; PHENYLALANINE-AMMONIA-LYASE-RXN)
   no enzyme is linked to this step in the database
2. H+ + trans-cinnamate + dioxygen + NADPH => H2O + NADP+ + 4-coumarate (EC 1.14.13.11; TRANS-CINNAMATE-4-MONOOXYGENASE-RXN)
   no enzyme is linked to this step in the database
3. H+ + 4-coumarate + NADPH + dioxygen => trans-caffeate + H2O + NADP+ (EC 1.14.14.96; RXN-1103)
   no enzyme is linked to this step in the database
4. trans-caffeate + coenzyme A + ATP => (E)-caffeoyl-CoA + AMP + diphosphate (EC 6.2.1.12; RXN-1126)
   enzyme: 4-coumarate--CoA ligase, encoded by Zm00036ab002540, Zm00036ab004620, Zm00036ab041840, Zm00036ab183900, Zm00036ab193660, Zm00036ab239450, Zm00036ab307820, Zm00036ab389090, Zm00036ab399940, Zm00036ab414870
5. S-adenosyl-L-methionine + (E)-caffeoyl-CoA => H+ + feruloyl-CoA + S-adenosyl-L-homocysteine (EC 2.1.1.104; CAFFEOYL-COA-O-METHYLTRANSFERASE-RXN)
   enzyme: caffeoyl-CoA O-methyltransferase, encoded by Zm00036ab104660, Zm00036ab204940, Zm00036ab204950, Zm00036ab270820, Zm00036ab280230, Zm00036ab386720, Zm00036ab428580
6. S-adenosyl-L-methionine + trans-caffeate => H+ + ferulate + S-adenosyl-L-homocysteine (EC 2.1.1.68; RXN-1104)
   enzyme: caffeate O-methyltransferase, encoded by Zm00036ab177970
   follows step 3
7. ferulate + ATP + coenzyme A => feruloyl-CoA + AMP + diphosphate (EC 6.2.1.34; 6.2.1.34-RXN)
   no enzyme is linked to this step in the database
8. feruloyl-CoA + tyramine => H+ + N-feruloyltyramine + coenzyme A (EC 2.3.1.110; TYRAMINE-N-FERULOYLTRANSFERASE-RXN)
   no enzyme is linked to this step in the database
   follows step 5
9. oleoyl-CoA + H2O => H+ + oleate + coenzyme A (EC 3.1.2.2; RXN-9666)
   enzyme: palmitoyl-CoA hydrolase, encoded by Zm00036ab105980, Zm00036ab149610, Zm00036ab280150, Zm00036ab441860
10. oleate + dioxygen + a reduced [NADPH-hemoprotein reductase] => 18-hydroxyoleate + an oxidized [NADPH-hemoprotein reductase] + H2O (EC 1.14.14.80; RXN-16400)
   no enzyme is linked to this step in the database
11. 18-hydroxyoleate + NADP+ => 18-oxo-oleate + NADPH + H+ (EC 1.1.1; RXN-16416)
   no enzyme is linked to this step in the database
12. 18-oxo-oleate + NADP+ + H2O => α,ω-9Z-octadecenedioate + NADPH + 2 H+ (EC 1.2.1; RXN-16417)
   no enzyme is linked to this step in the database
13. α,ω-9Z-octadecenedioate + coenzyme A + ATP => ω-carboxy-(9Z)-octadec-9-enoyl-CoA + diphosphate + AMP (EC 6.2.1.3; RXN-16418)
   no enzyme is linked to this step in the database
14. palmitoyl-CoA + H2O => H+ + palmitate + coenzyme A (EC 3.1.2.2; PALMITOYL-COA-HYDROLASE-RXN)
   no enzyme is linked to this step in the database
15. palmitate + dioxygen + a reduced [NADPH-hemoprotein reductase] => 16-hydroxypalmitate + an oxidized [NADPH-hemoprotein reductase] + H2O (EC 1.14.14.80; RXN-16398)
   no enzyme is linked to this step in the database
16. 16-hydroxypalmitate + coenzyme A + ATP => 16-hydroxypalmitoyl-CoA + diphosphate + AMP (EC 6.2.1.3; RXN-16389)
   enzyme: long-chain-fatty-acid--CoA ligase, encoded by Zm00036ab085560, Zm00036ab096670, Zm00036ab121940, Zm00036ab156300, Zm00036ab160760, Zm00036ab160910, Zm00036ab162220, Zm00036ab201660, Zm00036ab202140, Zm00036ab206270, Zm00036ab207340, Zm00036ab376550, Zm00036ab387570, Zm00036ab416530, Zm00036ab420100, Zm00036ab424040, Zm00036ab429730, Zm00036ab446580
17. docosanoyl-CoA + NADPH + dioxygen + H+ => 22-hydroxy-docosanoyl-CoA + NADP+ + H2O (EC 1.14.13; RXN-12155)
   no enzyme is linked to this step in the database
18. 22-hydroxy-docosanoyl-CoA + NADP+ => 22-oxo-docosanoyl-CoA + NADPH + H+ (EC 1.1.1; RXN-12156)
   no enzyme is linked to this step in the database
19. 22-oxo-docosanoyl-CoA + NADP+ + H2O => 22-carboxy-docosanoyl-CoA + NADPH + 2 H+ (EC 1.2.1; RXN-12157)
   no enzyme is linked to this step in the database

Genes (40): Zm00036ab002540, Zm00036ab004620, Zm00036ab041840, Zm00036ab183900, Zm00036ab193660, Zm00036ab239450, Zm00036ab307820, Zm00036ab389090, Zm00036ab399940, Zm00036ab414870, Zm00036ab104660, Zm00036ab204940, Zm00036ab204950, Zm00036ab270820, Zm00036ab280230, Zm00036ab386720, Zm00036ab428580, Zm00036ab177970, Zm00036ab105980, Zm00036ab149610, Zm00036ab280150, Zm00036ab441860, Zm00036ab085560, Zm00036ab096670, Zm00036ab121940, Zm00036ab156300, Zm00036ab160760, Zm00036ab160910, Zm00036ab162220, Zm00036ab201660, Zm00036ab202140, Zm00036ab206270, Zm00036ab207340, Zm00036ab376550, Zm00036ab387570, Zm00036ab416530, Zm00036ab420100, Zm00036ab424040, Zm00036ab429730, Zm00036ab446580
